Organism: Leptonema illini DSM 21528. Proteins placed by automatic annotation (unreviewed entries).

Sub-pathway: L-leucine from 3-methyl-2-oxobutanoate
Step 1 of 4: 2-isopropylmalate synthase (EC 2.3.3.13). Genes: leuA (Lepil_2837, H2CD31)
  3-methyl-2-oxobutanoate + acetyl-CoA + H2O = (2S)-2-isopropylmalate + CoA + H(+) [RHEA:21524]
Step 2 of 4: 3-isopropylmalate dehydratase (EC 4.2.1.33). Genes: leuC (Lepil_1394, H2CJZ5), leuD (Lepil_0367, H2CKL9)
  (2R,3S)-3-isopropylmalate = (2S)-2-isopropylmalate [RHEA:32287]
Step 3 of 4: 3-isopropylmalate dehydrogenase (EC 1.1.1.85). Genes: leuB (Lepil_4009, H2CBY5)
  (2R,3S)-3-isopropylmalate + NAD(+) = 4-methyl-2-oxopentanoate + CO2 + NADH [RHEA:32271]
Step 4 of 4: branched-chain-amino-acid transaminase (EC 2.6.1.42). Genes: ilvE (Lepil_3800, H2CAS5)
  L-isoleucine + 2-oxoglutarate = (S)-3-methyl-2-oxopentanoate + L-glutamate [RHEA:24801]
  L-valine + 2-oxoglutarate = 3-methyl-2-oxobutanoate + L-glutamate [RHEA:24813]
  L-leucine + 2-oxoglutarate = 4-methyl-2-oxopentanoate + L-glutamate [RHEA:18321]

Pathway: L-leucine biosynthesis (amino-acid biosynthesis) in Leptonema illini DSM 21528.
